Beta oxidation of poly-unsaturated fatty acids (mitochondrial) in Haemonchus contortus
Subsystem of Haecon_GEMv07 (haecon-GEM), a genome-scale metabolic model of Haemonchus contortus. It holds 22 reactions and 11 genes.

- 3-oxo-10(R)-hydroxy-octadeca-(6E,8E,12Z)-trienoate + CoA => 8(R)-hydroxy-hexadeca-(4E,6E,10Z)-trienoate + acetyl-CoA in the mitochondria. MAR01174, encoded by V3C99_000507 and V3C99_002456 and V3C99_005832. PMID 11356170.
- 8(R)-hydroxy-hexadeca-(4E,6E,10Z)-trienoate + O2 => 8(R)-hydroxy-hexadeca-(2E,4E,6E,10Z)-tetraenoate + H2O2 in the mitochondria. MAR01175, encoded by V3C99_007326 or V3C99_009513 or V3C99_009514. PMID 11356170.
- 8(R)-hydroxy-hexadeca-(2E,4E,6E,10Z)-tetraenoate + H+ + NADPH => 8(R)-hydroxy-hexadeca-(2E,6E,10Z)-trienoate + NADP+ in the mitochondria. MAR01176, encoded by V3C99_011015. PMID 11356170.
- 8(R)-hydroxy-hexadeca-(2E,6E,10Z)-trienoate + H2O => 3(S),8(R)-dihydroxy-(6E,10Z)-hexadecadienoate in the mitochondria. MAR01177, encoded by V3C99_004001 and V3C99_005832 and V3C99_013974. PMID 11356170.
- 3(S),8(R)-dihydroxy-(6E,10Z)-hexadecadienoate + NAD+ => 3-oxo-8(R)-hydroxy-hexadeca-(6E,10Z)-dienoate + H+ + NADH in the mitochondria. MAR01178, encoded by V3C99_005832 and V3C99_009075 and V3C99_018939. PMID 11356170.
- 3-oxo-8(R)-hydroxy-hexadeca-(6E,10Z)-dienoate + CoA => 6(R)-hydroxy-tetradeca-(4E,8Z)-dienoate + acetyl-CoA in the mitochondria. MAR01179, encoded by V3C99_000507 and V3C99_002456 and V3C99_005832. PMID 11356170.
- 6(R)-hydroxy-tetradeca-(4E,8Z)-dienoate + O2 => 6(R)-hydroxy-tetradeca-(2E,4E,8Z)-trienoate + H2O2 in the mitochondria. MAR01180, encoded by V3C99_007326 or V3C99_009513 or V3C99_009514. PMID 11356170.
- 6(R)-hydroxy-tetradeca-(2E,4E,8Z)-trienoate + H+ + NADPH <=> 6(R)-hydroxy-tetradeca-(2E,8Z)-dienoate + NADP+ in the mitochondria. MAR01181, encoded by V3C99_011015. PMID 11356170.
- 6(R)-hydroxy-tetradeca-(2E,8Z)-dienoate + H2O => 3(S),6(R)-dihydroxy-tetradec-(8Z)-enoate in the mitochondria. MAR01182, encoded by V3C99_004001 and V3C99_005832 and V3C99_013974. PMID 11356170.
- 3(S),6(R)-dihydroxy-tetradec-(8Z)-enoate + NAD+ => 3-oxo-6(R)-hydroxy-tetradec-8-cis-enoate + H+ + NADH in the mitochondria. MAR01183, encoded by V3C99_005832 and V3C99_009075 and V3C99_018939. PMID 11356170.
- 3-oxo-6(R)-hydroxy-tetradec-8-cis-enoate + CoA => 4(R)-hydroxy-dodec-(6Z)-enoate + acetyl-CoA in the mitochondria. MAR01184, encoded by V3C99_000507 and V3C99_002456 and V3C99_005832. PMID 11356170.
- 3-oxo-8(S)-hydroxy-hexadeca-(6E,10Z)-dienoate + CoA <=> 6(S)-hydroxy-tetradeca-(4E,8Z)-dienoate + acetyl-CoA in the mitochondria. MAR01221, encoded by V3C99_000507 and V3C99_002456 and V3C99_005832. PMID 11356170.
- 6(S)-hydroxy-tetradeca-(4E,8Z)-dienoate + O2 => 6(S)-hydroxy-tetradeca-(2E,4E,8Z)-trienoate + H2O2 in the mitochondria. MAR01223, encoded by V3C99_007326 or V3C99_009513 or V3C99_009514. PMID 11356170.
- 6(S)-hydroxy-tetradeca-(2E,4E,8Z)-trienoate + H+ + NADPH <=> 6(S)-hydroxy-tetradeca-(2E,8Z)-dienoate + NADP+ in the mitochondria. MAR01222, encoded by V3C99_011015. PMID 11356170.
- 6(S)-hydroxy-tetradeca-(2E,8Z)-dienoate + H2O => 3(S),6(S)-dihydroxy-tetradec-(8Z)-enoate in the mitochondria. MAR01224, encoded by V3C99_004001 and V3C99_005832 and V3C99_013974. PMID 11356170.
- 3(S),6(S)-dihydroxy-tetradec-(8Z)-enoate + NAD+ => 3-oxo-6(S)-hydroxy-tetradec-(8Z)-enoate + H+ + NADH in the mitochondria. MAR01225, encoded by V3C99_005832 and V3C99_009075 and V3C99_018939. PMID 11356170.
- 3-oxo-6(S)-hydroxy-tetradec-(8Z)-enoate + CoA => 4(S)-hydroxy-dodec-(6Z)-enoate + acetyl-CoA in the mitochondria. MAR01226, encoded by V3C99_000507 and V3C99_002456 and V3C99_005832. PMID 11356170.
- 3-oxo-10(S)-hydroxy-octadeca-(6E,8E,12Z)-trienoate + CoA => 8(S)-hydroxy-hexadeca-(4E,6E,10Z)-trienoate + acetyl-CoA in the mitochondria. MAR01216, encoded by V3C99_000507 and V3C99_002456 and V3C99_005832. PMID 11356170.
- 8(S)-hydroxy-hexadeca-(4E,6E,10Z)-trienoate + O2 => 8(S)-hydroxy-hexadeca-(2E,4E,6E,10Z)-tetraenoate + H2O2 in the mitochondria. MAR01217, encoded by V3C99_007326 or V3C99_009513 or V3C99_009514. PMID 11356170.
- 8(S)-hydroxy-hexadeca-(2E,4E,6E,10Z)-tetraenoate + H+ + NADPH => 8(S)-hydroxy-hexadeca-(2E,6E,10Z)-trienoate + NADP+ in the mitochondria. MAR01218, encoded by V3C99_011015. PMID 11356170.
- 3(S),8(S)-dihydroxy-(6E,10Z)-hexadecadienoate <=> 8(S)-hydroxy-hexadeca-(2E,6E,10Z)-trienoate + H2O in the mitochondria. MAR01219, encoded by V3C99_004001 and V3C99_005832 and V3C99_013974. PMID 11356170.
- 3(S),8(S)-dihydroxy-(6E,10Z)-hexadecadienoate + NAD+ <=> 3-oxo-8(S)-hydroxy-hexadeca-(6E,10Z)-dienoate + H+ + NADH in the mitochondria. MAR01220, encoded by V3C99_005832 and V3C99_009075 and V3C99_018939. PMID 11356170.